MapMan bin: Solute transport > carrier-mediated transport > OPT family
Species: Brassica napus
Database: MapMan bin assignment (PLAZA 5.0)
Identifier: 24.2.10
Parent bin: Solute transport > carrier-mediated transport
Child terms with annotated genes: Solute transport > carrier-mediated transport > OPT family > iron chelator transporter (YSL) (24); Solute transport > carrier-mediated transport > OPT family > oligopeptide transporter (OPT) (26)

Solute transport > carrier-mediated transport > OPT family > iron chelator transporter (YSL) (24):
- A01p15380
- A01p36670
- A03p40300
- A03p55050
- A04p15820
- A06p35200
- A07p32960
- A08p04760
- A08p22060
- A09p03250
- A10p11000
- C01p19330
- C01p46560
- C02p18190
- C03p49040
- C03p49110
- C03p80340
- C04p50220
- C06p39180
- C07p43360
- C07p53370
- C08p05130
- C09p03450
- C09p43440

Solute transport > carrier-mediated transport > OPT family > oligopeptide transporter (OPT) (26):
A01p17830, A01p19170, A02p09430, A02p11010, A02p26490, A02p43300, A03p15110, A03p15120, A03p56790, A08p12260, A09p28460, A09p65290, A10p10960, C01p22630, C01p24080, C02p15730, C02p18220, C02p42170, C02p63330, C03p16170, C03p17610, C03p17620, C07p55260, C08p49230, C09p36030,
C09p43370
